Tricarboxylic acid cycle in Trema andersonii

Class: Carbohydrate metabolism. Proteins placed by automatic annotation (unreviewed entries).

Sub-pathway: succinate from succinyl-CoA (ligase route)
Step 1 of 1: succinate--CoA ligase (ADP-forming) (EC 6.2.1.5). Genes: PanWU01x14_348060 (A0A2P5ABW6), PanWU01x14_341830 (A0A2P5ADY9)
  succinate + ATP + CoA = succinyl-CoA + ADP + phosphate [RHEA:17661]

Sub-pathway: fumarate from succinate (eukaryal route)
Step 1 of 1: succinate dehydrogenase (EC 1.3.5.1). Genes: PanWU01x14_269920 (A0A2P5B5J4), PanWU01x14_100980 (A0A2P5D324)
  a quinone + succinate = fumarate + a quinol [RHEA:40523]

Not placed at a step:
Other members. Genes: PanWU01x14_191280 (A0A2P5C1S6)
